L-cysteine biosynthesis in Drosophila virilis

Class: Amino-acid biosynthesis. Proteins placed by automatic annotation (unreviewed entries).

Sub-pathway: L-cysteine from L-homocysteine and L-serine
Step 1 of 2: cystathionine beta-synthase (EC 4.2.1.22). Genes: Dvir\GJ24676 (Dvir_GJ24676, B4M0J8)
  L-homocysteine + L-serine = L,L-cystathionine + H2O [RHEA:10112]

Not placed at a step:
Other members. Genes: Dvir\GJ23091 (Dvir_GJ23091, B4M0Z9), Dvir\GJ15425 (Dvir_GJ15425, B4MG50)
